Pyridoxine 5'-phosphate biosynthesis in Flagellimonas meridianipacifica

Class: Cofactor biosynthesis. Proteins placed by automatic annotation (unreviewed entries).

Sub-pathway: pyridoxine 5'-phosphate from D-erythrose 4-phosphate
Step 3 of 5: phosphoserine transaminase (EC 2.6.1.52). Genes: serC (CLV81_3490, A0A2T0MC56)
  O-phospho-L-serine + 2-oxoglutarate = 3-phosphooxypyruvate + L-glutamate [RHEA:14329]
  4-(phosphooxy)-L-threonine + 2-oxoglutarate = (R)-3-hydroxy-2-oxo-4-phosphooxybutanoate + L-glutamate [RHEA:16573]
Step 5 of 5: pyridoxine 5'-phosphate synthase (EC 2.6.99.2). Genes: pdxJ (CLV81_1795, A0A2T0MJP0)
  3-amino-2-oxopropyl phosphate + 1-deoxy-D-xylulose 5-phosphate = pyridoxine 5'-phosphate + phosphate + 2 H2O + H(+) [RHEA:15265]
